Response to metal ions

Organism: Danio rerio
Source: Reactome R-DRE-5660526; GO: response to metal ion (GO:0010038)

Inferred computationally, by protein orthology, from the curated human pathway; names of forms and residue numbers follow that pathway's proteins.

Parent pathway: Cellular responses to stimuli
Contains the pathways:
- Metallothioneins bind metals

PMID: 25405524, 17462582, 19021537, 22289350

Participating genes (sub-pathways included) (1): mt